NAD(+) biosynthesis in Fusobacterium ulcerans 12-1B

Class: Cofactor biosynthesis. Proteins placed by automatic annotation (unreviewed entries).

Sub-pathway: iminoaspartate from L-aspartate (oxidase route)
Step 1 of 1: L-aspartate oxidase (EC 1.4.3.16). Genes: HMPREF0402_01026 (H1PRI3)
  L-aspartate + O2 = iminosuccinate + H2O2 [RHEA:25876]

Sub-pathway: nicotinate D-ribonucleotide from nicotinate
Step 1 of 1: nicotinate phosphoribosyltransferase (EC 6.3.4.21). Genes: HMPREF0402_02214 (H1PUU2)
  5-phospho-alpha-D-ribose 1-diphosphate + nicotinate + ATP + H2O = nicotinate beta-D-ribonucleotide + ADP + phosphate + diphosphate [RHEA:36163]

Sub-pathway: quinolinate from iminoaspartate
Step 1 of 1: quinolinate synthase (EC 2.5.1.72). Genes: HMPREF0402_01027 (H1PRI4)
  iminosuccinate + dihydroxyacetone phosphate = quinolinate + phosphate + 2 H2O + H(+) [RHEA:25888]

Sub-pathway: nicotinate D-ribonucleotide from quinolinate
Step 1 of 1: nicotinate-nucleotide diphosphorylase (carboxylating) (EC 2.4.2.19). Genes: HMPREF0402_01025 (H1PRI2)
  nicotinate beta-D-ribonucleotide + CO2 + diphosphate = quinolinate + 5-phospho-alpha-D-ribose 1-diphosphate + 2 H(+) [RHEA:12733]

Sub-pathway: deamido-NAD(+) from nicotinate D-ribonucleotide
Step 1 of 1: nicotinate-nucleotide adenylyltransferase (EC 2.7.7.18). Genes: nadD (HMPREF0402_03062, H1PXB9)
  nicotinate beta-D-ribonucleotide + ATP + H(+) = deamido-NAD(+) + diphosphate [RHEA:22860]

Sub-pathway: NAD(+) from deamido-NAD(+) (ammonia route)
Step 1 of 1: NAD(+) synthase (EC 6.3.1.5). Genes: nadE (HMPREF0402_01199, H1PS06)
  deamido-NAD(+) + NH4(+) + ATP = AMP + diphosphate + NAD(+) + H(+) [RHEA:21188]
